A KEGG organism pathway
Organism: Carlito syrichta (Philippine tarsier) (Eukaryotes > Animals > Mammals > Primates)
Genes are placed on KEGG's reference pathway by orthology. The organism may not use every step.

Interactions and regulation (reference wiring, genes placed by orthology)
* Key: -> activation, -| inhibition, => induced expression, =| repressed expression, --- binding, -+- dissociation, ..> indirect effect, -/- lost interaction, ... state change.
* L-Glutamate is linked to GRM5/103269071 [GRM1], GRM2 group (GRM2, GRM4, 103272377 [GRM3], 103271836 [GRM8]), GRIN3A group (GRIN3A, GRIN2A, GRIN2B, GRIN2D), GRIA2 group (GRIA2, GRIA3, GRIA4, 103253254 [GRIA1]), GRIK2 group (GRIK2, GRIK3, GRIK5, 103255260 [GRIK1], 103274601 [GRIK4]) and SLC1A1 group (SLC1A1, SLC1A2, SLC1A3, SLC1A6, SLC1A7) (relation type not given)
* GRM5/103269071 [GRM1] -> 103258399 [GNAQ]; 103251768 [GNAS]/103255823 [GNAS]
* 103258399 [GNAQ] -> PLCB1 group (PLCB1, PLCB4, PLCB2, PLCB3)
* PLCB1 group is linked to PRKCA/PRKCB/PRKCG via Diacylglycerol
* 103251768 [GNAS]/103255823 [GNAS] -> ADCY2 group (ADCY2, ADCY3, ADCY5, ADCY6, ADCY7, ADCY8, ADCY9, ADCY4)
* ADCY2 group is linked to PRKACB/PRKACA via 3',5'-Cyclic AMP
* GRM2 group -> GNB5 group (GNB5, GNAI2, GNAI3, GNAI1, GNAO1, GNB1, GNB3, GNG3, GNG4, GNG7, GNG11, GNGT1, GNGT2, GNG13, GNG2, GNG12, GNB4, 103255674 [GNB2], 110594660 [GNG5], 110594775 [GNG5], 103268263 [GNG10], 110595842 [GNG10])
* GNB5 group -| ADCY3 group (ADCY2, ADCY3, ADCY5, ADCY6, ADCY7, ADCY8, ADCY9, ADCY4, GABRR2, GABRR3, GABRR1)
* Calcium cation/Sodium cation is linked to GRIN3A group (relation type not given)
* Sodium cation is linked to GRIA2 group (relation type not given)
* L-Adrenaline/L-Noradrenaline is linked to ADRA1D/ADRA1B/ADRA1A, ADRB2, ADRA2A/ADRA2B and SLC6A2 (relation type not given)
* ADRA1D/ADRA1B/ADRA1A -> 103252789 [GNA11]/103258399 [GNAQ]
* 103252789 [GNA11]/103258399 [GNAQ] -> PLCB1 group
* ADRA2A/ADRA2B -> GNB5 group
* GNB5 group -| ADCY2 group
* ADRB2 -> 103251768 [GNAS]/103255823 [GNAS]
* L-Adrenaline/L-Noradrenaline is linked to SLC18A2/SLC18A1 (relation type not given)
* Sodium cation/Calcium cation is linked to GRIK2 group (relation type not given)
* L-Glutamate is linked to SLC17A7/SLC17A6/SLC17A8 (relation type not given)
* Histamine is linked to HRH1/103257312 [HRH1], HRH2 and HRH3 (relation type not given)
* HRH3 -> GNB5 group
* HRH2 -> 103251768 [GNAS]/103255823 [GNAS]
* HRH1/103257312 [HRH1] -> 103252789 [GNA11]/103258399 [GNAQ]
* Histamine is linked to SLC18A2/SLC18A1 (relation type not given)
* 4-Aminobutanoate is linked to GABBR2/GABBR1, GABRR2 group (GABRR2, GABRR3, GABRR1, GABRA5, GABRA3, GABRA6, GABRA1, GABRA2, GABRA4, GABRB2, GABRB1, GABRB3, GABRD, GABRE, GABRG3, GABRG2, GABRP, GABRQ, 103266464 [GABRG]) and SLC6A1 group (SLC6A1, SLC6A11, SLC6A12, SLC6A13) (relation type not given)
* GABBR2/GABBR1 -> GNB5 group
* Glycine is linked to GLRA1/GLRB/GLRA3 and SLC6A9/SLC6A5 (relation type not given)
* Cl- is linked to GLRA1/GLRB/GLRA3 (relation type not given)
* 4-Aminobutanoate is linked to SLC32A1 (relation type not given)
* ATP/ADP/UTP is linked to P2RY1 group (P2RY1, P2RY2, P2RY4, P2RY6) (relation type not given)
* P2RY1 group -> 103252789 [GNA11]/103258399 [GNAQ]
* Acetylcholine is linked to CHRM1/CHRM3/CHRM5, CHRM2/CHRM4 and CHRNA3 group (CHRNA3, CHRNA4, CHRNA7, CHRNB2, CHRNB4, CHRNA6) (relation type not given)
* CHRM2/CHRM4 -> GNB5 group
* CHRM1/CHRM3/CHRM5 -> 103252789 [GNA11]/103258399 [GNAQ]
* Glycine is linked to SLC32A1 (relation type not given)
* ADP/UDP-glucose is linked to P2RY13/P2RY12/P2RY14 (relation type not given)
* P2RY13/P2RY12/P2RY14 -> GNB5 group
* ATP is linked to P2RX2 group (P2RX2, P2RX3, P2RX4, P2RX5, P2RX6) (relation type not given)
* ATP is linked to ADORA1/ADORA3 (relation type not given)
* ADORA1/ADORA3 -> 103251768 [GNAS]/103255823 [GNAS]
* Adenosine is linked to ADORA2A/ADORA2B (relation type not given)
* ADORA2A/ADORA2B -> GNB5 group
* Sodium cation/Calcium cation is linked to P2RX2 group (relation type not given)
* ACHE is linked to CHAT via Choline
* CHAT is linked to SLC18A3 via Acetylcholine
* Sodium cation/Calcium cation is linked to CHRNA3 group (relation type not given)
* POMC -> MC3R/MC4R
* MC3R/MC4R -> 103251768 [GNAS]/103255823 [GNAS]
* ATP is linked to SLC17A9 (relation type not given)
* Dopamine is linked to DRD1, DRD5, DRD2/DRD3/DRD4 and SLC6A3 (relation type not given)
* DRD1 -> 103258399 [GNAQ]
* DRD2/DRD3/DRD4 -> GNB5 group
* GNB5 group -| ADCY5
* DRD5 -> GNAL/103251768 [GNAS]/103255823 [GNAS]
* GNAL/103251768 [GNAS]/103255823 [GNAS] -> ADCY5
* ADCY5 is linked to PRKACB/PRKACA via 3',5'-Cyclic AMP
* Dopamine is linked to SLC18A2/SLC18A1 (relation type not given)
* AGRP -| MC3R/MC4R
* POMC -> OGFRL1 group (OGFRL1, OGFR, OPRD1, OPRK1, OPRL1, OPRM1)
* OGFRL1 group -> GNB5 group
* PDYN -> OGFRL1 group
* TAC4 -> TACR1
* TACR1 -> 103252789 [GNA11]/103258399 [GNAQ]
* Serotonin is linked to HTR2A/HTR2B/HTR2C, HTR4/HTR7, HTR1B group (HTR1B, HTR1A, HTR1D, HTR1F, HTR1E, HTR5A), HTR3D group (HTR3D, HTR3C, HTR3A, HTR3B, 103273269 [HTR3]) and SLC6A4 (relation type not given)
* HTR1B group -> GNB5 group
* HTR4/HTR7 -> 103251768 [GNAS]/103255823 [GNAS]
* HTR2A/HTR2B/HTR2C -> 103252789 [GNA11]/103258399 [GNAQ]
* TAC3 -> TACR3
* TACR3 -> 103252789 [GNA11]/103258399 [GNAQ]
* TACR2 -> 103252789 [GNA11]/103258399 [GNAQ]
* Sodium cation is linked to HTR3D group (relation type not given)
* Serotonin is linked to SLC18A2/SLC18A1 (relation type not given)

Genes
* CHAT (103257512): choline O-acetyltransferase [K00623; EC 2.3.1.6]
* ACHE (103249739): acetylcholinesterase [K01049; EC 3.1.1.7]
* PRKCA (103269994): protein kinase C alpha type [K02677; EC 2.7.11.13]
* CHRM1 (103255622): muscarinic acetylcholine receptor M1 [K04129]
* CHRM2 (103257129): muscarinic acetylcholine receptor M2 [K04130]
* CHRM3 (103271325): muscarinic acetylcholine receptor M3 [K04131]
* CHRM4 (103252719): muscarinic acetylcholine receptor M4 [K04132]
* CHRM5 (103255547): muscarinic acetylcholine receptor M5 [K04133]
* ADRA1A (103263403): alpha-1A adrenergic receptor isoform X1 [K04135]
* ADRA1B (103259992): adrenergic receptor alpha-1B [K04136]
* ADRA1D (103251822): adrenergic receptor alpha-1D [K04137]
* ADRA2A (103257221): adrenergic receptor alpha-2A [K04138]
* ADRA2B (103261413): adrenergic receptor alpha-2B [K04139]
* ADRB2 (103266757): beta-2 adrenergic receptor [K04142]
* DRD1 (103254801): D(1A) dopamine receptor [K04144]
* DRD2 (103276000): D(2) dopamine receptor isoform X1 [K04145]
* DRD3 (103268304): D(3) dopamine receptor [K04146]
* DRD4 (103252076): D(4) dopamine receptor [K04147]
* 103257312: histamine receptor H1 [K04149]
* HRH1 (103262032): histamine receptor H1 [K04149]
* HRH2 (103258247): histamine receptor H2 [K04150]
* HRH3 (103259773): histamine receptor H3 [K04151]
* HTR1B (103250439): 5-hydroxytryptamine receptor 1 [K04153]
* HTR1A (103261662): 5-hydroxytryptamine receptor 1 [K04153]
* HTR1D (103261954): 5-hydroxytryptamine receptor 1 [K04153]
* HTR1F (103263687): 5-hydroxytryptamine receptor 1 [K04153]
* HTR1E (103270331): 5-hydroxytryptamine receptor 1 [K04153]
* HTR2A (103254749): 5-hydroxytryptamine receptor 2A isoform X1 [K04157]
* HTR2B (103257339): 5-hydroxytryptamine receptor 2B isoform X1 [K04157]
* HTR2C (103265332): 5-hydroxytryptamine receptor 2C [K04157]
* HTR4 (103264263): 5-hydroxytryptamine receptor 4 [K04160]
* HTR5A (103270932): 5-hydroxytryptamine receptor 5 [K04161]
* HTR7 (103261560): 5-hydroxytryptamine receptor 7 [K04163]
* MC3R (103258770): melanocortin 3 receptor [K04201]
* MC4R (103262067): melanocortin 4 receptor [K04202]
* OPRD1 (103266470): delta-type opioid receptor [K04213]
* OPRK1 (103254604): kappa-type opioid receptor [K04214]
* OPRM1 (103251814): mu-type opioid receptor isoform X1 [K04215]
* OPRL1 (103262136): nociceptin receptor [K04216]
* TACR1 (103267073): tachykinin receptor 1 [K04222]
* TACR2 (103275708): tachykinin receptor 2 [K04223]
* TACR3 (103252508): tachykinin receptor 3 [K04224]
* ADORA1 (103262817): adenosine receptor A1 [K04265]
* ADORA2A (103271619): adenosine receptor A2a isoform X1 [K04266]
* ADORA2B (103264902): adenosine receptor A2b [K04267]
* ADORA3 (103271455): adenosine receptor A3 [K04268]
* P2RY2 (103277121): P2Y purinoceptor 2 [K04269]
* P2RY1 (103257099): P2Y purinoceptor 1 [K04270]
* P2RY4 (103261196): P2Y purinoceptor 4 [K04271]
* P2RY6 (103277132): P2Y purinoceptor 6 [K04272]
* P2RY12 (103259815): P2Y purinoceptor 12 [K04298]
* P2RY14 (103259785): P2Y purinoceptor 14 [K04299]
* PRKACB (103253311): cAMP-dependent protein kinase catalytic subunit beta isoform X2 [K04345; EC 2.7.11.11]
* PRKACA (103266092): cAMP-dependent protein kinase catalytic subunit alpha [K04345; EC 2.7.11.11]
* GNG12 (110595573): guanine nucleotide-binding protein G(I)/G(S)/G(O) subunit gamma-12 [K04347]
* GNAO1 (103253155): guanine nucleotide-binding protein G(o) subunit alpha [K04534]
* GNB1 (103251518): guanine nucleotide-binding protein G(I)/G(S)/G(T) subunit beta-1 isoform X1 [K04536]
* 103255674: guanine nucleotide-binding protein G(I)/G(S)/G(T) subunit beta-2 isoform X3 [K04537]
* GNB4 (103262814): guanine nucleotide-binding protein subunit beta-4 [K04538]
* GNB5 (103275187): guanine nucleotide-binding protein subunit beta-5 [K04539]
* GNG3 (103255636): guanine nucleotide-binding protein G(I)/G(S)/G(O) subunit gamma-3 [K04540]
* GNG4 (103254833): guanine nucleotide-binding protein G(I)/G(S)/G(O) subunit gamma-4 [K04541]
* 110594660: guanine nucleotide-binding protein G(I)/G(S)/G(O) subunit gamma-5-like [K04542]
* 110594775: guanine nucleotide-binding protein G(I)/G(S)/G(O) subunit gamma-5 [K04542]
* GNG7 (110594710): guanine nucleotide-binding protein G(I)/G(S)/G(O) subunit gamma-7 [K04543]
* 103268263: guanine nucleotide-binding protein G(I)/G(S)/G(O) subunit gamma-10 [K04545]
* 110595842: guanine nucleotide-binding protein G(I)/G(S)/G(O) subunit gamma-10 [K04545]
* GNG11 (103271375): guanine nucleotide-binding protein G(I)/G(S)/G(O) subunit gamma-11 [K04546]
* GNG13 (110596243): guanine nucleotide-binding protein G(I)/G(S)/G(O) subunit gamma-13 [K04547]
* GNGT1 (103271374): guanine nucleotide-binding protein G(T) subunit gamma-T1 [K04548]
* GNGT2 (110596118): guanine nucleotide-binding protein G(I)/G(S)/G(O) subunit gamma-T2 [K04549]
* 103269071: metabotropic glutamate receptor 1 [K04603]
* GRM5 (103268803): metabotropic glutamate receptor 5 [K04604]
* GRM2 (103272514): metabotropic glutamate receptor 2 isoform X1 [K04605]
* 103272377: metabotropic glutamate receptor 3 [K04606]
* GRM4 (103269239): metabotropic glutamate receptor 4 [K04607]
* 103271836: metabotropic glutamate receptor 8 [K04610]
* GABBR2 (103255483): gamma-aminobutyric acid type B receptor subunit 2 isoform X2 [K04615]
* GABBR1 (103277075): gamma-aminobutyric acid type B receptor subunit 1 isoform X1 [K04615]
* GNAI2 (103255466): guanine nucleotide-binding protein G(i) subunit alpha-2 isoform X1 [K04630]
* GNAI3 (103263431): guanine nucleotide-binding protein G(k) subunit alpha [K04630]
* GNAI1 (103264772): guanine nucleotide-binding protein G(i) subunit alpha-1 [K04630]
* 103251768: neuroendocrine secretory protein 55 [K04632]
* 103255823: guanine nucleotide-binding protein G(s) subunit alpha isoform X1 [K04632]
* GNAL (103261507): guanine nucleotide-binding protein G(olf) subunit alpha [K04633]
* 103258399: guanine nucleotide-binding protein G(q) subunit alpha [K04634]
* 103252789: guanine nucleotide-binding protein subunit alpha-11 [K04635]
* CHRNA3 (103256457): nicotinic acetylcholine receptor alpha-3 [K04805]
* CHRNA4 (103277373): neuronal acetylcholine receptor subunit alpha-4 [K04806]
* CHRNA6 (103257259): neuronal acetylcholine receptor subunit alpha-6 isoform X1 [K04808]
* CHRNA7 (103260837): neuronal acetylcholine receptor subunit alpha-7 isoform X1 [K04809]
* CHRNB2 (103250005): neuronal acetylcholine receptor subunit beta-2 [K04813]
* CHRNB4 (103256448): nicotinic acetylcholine receptor beta-4 [K04815]
* HTR3D (103273267): 5-hydroxytryptamine receptor 3 [K04819]
* 103273269: 5-hydroxytryptamine receptor 3 [K04819]
* HTR3C (103273279): 5-hydroxytryptamine receptor 3 [K04819]
* HTR3A (103275913): 5-hydroxytryptamine receptor 3 [K04819]
* HTR3B (103275937): 5-hydroxytryptamine receptor 3 [K04819]
* SLC6A1 (103262033): sodium- and chloride-dependent GABA transporter 1 [K05034]
* SLC6A2 (103249351): sodium-dependent noradrenaline transporter [K05035]
* SLC6A3 (103271220): sodium-dependent dopamine transporter [K05036]
* SLC6A4 (103261755): sodium-dependent serotonin transporter [K05037]
* SLC6A9 (103260761): sodium- and chloride-dependent glycine transporter 1 isoform X4 [K05038]
* SLC6A5 (103265403): sodium- and chloride-dependent glycine transporter 2 [K05038]
* SLC6A11 (103262043): sodium- and chloride-dependent GABA transporter 3 [K05044]
* SLC6A12 (103262570): sodium- and chloride-dependent betaine transporter [K05045]
* SLC6A13 (103262572): sodium- and chloride-dependent GABA transporter 2 [K05046]
* GABRA5 (103260517): gamma-aminobutyric acid receptor subunit alpha-5 [K05175]
* GABRA3 (103262510): gamma-aminobutyric acid receptor subunit alpha-3 isoform X1 [K05175]
* GABRA6 (103262518): gamma-aminobutyric acid receptor subunit alpha-6 [K05175]
* GABRA1 (103262519): gamma-aminobutyric acid receptor subunit alpha-1 [K05175]
* GABRA2 (103266463): gamma-aminobutyric acid receptor subunit alpha-2 isoform X1 [K05175]
* GABRA4 (103267421): gamma-aminobutyric acid receptor subunit alpha-4 isoform X1 [K05175]
* GABRB2 (103249586): gamma-aminobutyric acid receptor subunit beta-2 isoform X2 [K05181]
* GABRB1 (103267422): gamma-aminobutyric acid receptor subunit beta-1 isoform X1 [K05181]
* GABRB3 (103267553): gamma-aminobutyric acid receptor subunit beta-3 isoform X1 [K05181]
* GABRD (103249452): gamma-aminobutyric acid receptor subunit delta [K05184]
* GABRE (103269295): gamma-aminobutyric acid receptor subunit epsilon [K05185]
* GABRG3 (103256756): gamma-aminobutyric acid receptor subunit gamma-3 [K05186]
* 103266464: gamma-aminobutyric acid receptor subunit gamma-1 [K05186]
* GABRG2 (103272396): gamma-aminobutyric acid receptor subunit gamma-2 isoform X1 [K05186]
* GABRP (103263387): gamma-aminobutyric acid receptor subunit pi isoform X1 [K05189]
* GABRR2 (103252739): gamma-aminobutyric acid receptor subunit rho-2 [K05190]
* GABRR3 (103263699): gamma-aminobutyric acid receptor subunit rho-3 [K05190]
* GABRR1 (103263752): gamma-aminobutyric acid receptor subunit rho-1 [K05190]
* GABRQ (103250335): gamma-aminobutyric acid receptor subunit theta [K05192]
* GLRA1 (103250962): glycine receptor alpha-1 [K05193]
* GLRA3 (103272947): glycine receptor alpha-3 [K05195]
* GLRB (103274891): glycine receptor beta [K05196]
* 103253254: glutamate receptor 1 [K05197]
* GRIA2 (103274889): glutamate receptor 2 isoform X3 [K05198]
* GRIA3 (103258957): glutamate receptor 3 [K05199]
* GRIA4 (103267232): glutamate receptor 4 isoform X2 [K05200]
* 103255260: glutamate receptor, ionotropic kainate 1 [K05201]
* GRIK2 (103260591): glutamate receptor ionotropic, kainate 2 [K05202]
* GRIK3 (103262358): glutamate receptor ionotropic, kainate 3 [K05203]
* 103274601: glutamate receptor, ionotropic kainate 4 [K05204]
* GRIK5 (103269853): glutamate receptor ionotropic, kainate 5 [K05205]
* GRIN2A (103257121): glutamate receptor ionotropic, NMDA 2A [K05209]
* GRIN2B (103261079): glutamate receptor ionotropic, NMDA 2B [K05210]
* GRIN2D (103259199): glutamate receptor ionotropic, NMDA 2D [K05212]
* GRIN3A (103255429): glutamate receptor ionotropic, NMDA 3A [K05213]
* P2RX2 (103255391): P2X purinoceptor 2 [K05216]
* P2RX3 (103267302): P2X purinoceptor 3 [K05217]
* P2RX4 (103262346): P2X purinoceptor 4 [K05218]
* P2RX5 (103263078): P2X purinoceptor 5 [K05219]
* P2RX6 (103266679): P2X purinoceptor 6 [K05221]
* POMC (103262651): pro-opiomelanocortin [K05228]
* AGRP (103259074): agouti related protein [K05231]
* TAC3 (103267655): tachykinin 3 [K05240]
* TAC4 (103266346): tachykinin 4 [K05241]
* SLC1A1 (103265431): excitatory amino acid transporter 3 [K05612]
* SLC1A2 (103272099): excitatory amino acid transporter 2 [K05613]
* SLC1A3 (103258142): excitatory amino acid transporter 1 isoform X1 [K05614]
* SLC1A6 (103272149): excitatory amino acid transporter 4 isoform X1 [K05617]
* SLC1A7 (103255440): excitatory amino acid transporter 5 isoform X1 [K05618]
* DRD5 (103263416): D(1B) dopamine receptor [K05840]
* PLCB1 (103257479): 1-phosphatidylinositol 4,5-bisphosphate phosphodiesterase beta-1 isoform X1 [K05858; EC 3.1.4.11]
* PLCB4 (103261218): 1-phosphatidylinositol 4,5-bisphosphate phosphodiesterase beta-4 isoform X1 [K05858; EC 3.1.4.11]
* PLCB2 (103272341): 1-phosphatidylinositol 4,5-bisphosphate phosphodiesterase beta-2 [K05858; EC 3.1.4.11]
* PLCB3 (103275147): 1-phosphatidylinositol 4,5-bisphosphate phosphodiesterase beta-3 [K05858; EC 3.1.4.11]
* GNB3 (103265017): guanine nucleotide-binding protein G(I)/G(S)/G(T) subunit beta-3 isoform X1 [K07825]
* GNG2 (103273050): guanine nucleotide-binding protein G(I)/G(S)/G(O) subunit gamma-2 isoform X1 [K07826]
* ADCY2 (103252919): adenylate cyclase type 2 [K08042; EC 4.6.1.1]
* ADCY3 (103262642): adenylate cyclase type 3 [K08043; EC 4.6.1.1]
* ADCY4 (103272228): adenylate cyclase type 4 [K08044; EC 4.6.1.1]
* ADCY5 (103254816): adenylate cyclase type 5 [K08045; EC 4.6.1.1]
* ADCY6 (103273462): adenylate cyclase type 6 [K08046; EC 4.6.1.1]
* ADCY7 (103259338): adenylate cyclase type 7 [K08047; EC 4.6.1.1]
* ADCY8 (103267869): adenylate cyclase type 8 [K08048; EC 4.6.1.1]
* ADCY9 (103273680): adenylate cyclase type 9 [K08049; EC 4.6.1.1]
* SLC18A2 (103263556): synaptic vesicular amine transporter [K08155]
* SLC18A1 (103276578): chromaffin granule amine transporter isoform X1 [K08155]
* P2RY13 (103259806): P2Y purinoceptor 13 [K08388]
* SLC17A7 (103250585): vesicular glutamate transporter 1 [K12302]
* SLC17A6 (103257496): vesicular glutamate transporter 2 [K12302]
* SLC17A8 (103267083): vesicular glutamate transporter 3 [K12302]
* SLC17A9 (103272061): MFS transporter, ACS family, solute carrier family 17 (sodium-dependent inorganic phosphate cotransporter), member 9 [K12303]
* SLC5A7 (103270639): solute carrier family 5 (high affinity choline transporter), member 7 [K14387]
* SLC18A3 (103257511): vesicular acetylcholine transporter [K14636]
* SLC32A1 (103258846): vesicular inhibitory amino acid transporter [K15015]
* PDYN (103253602): proenkephalin B (prodynorphin) [K15840]
* PRKCB (103251444): protein kinase C beta type isoform X1 [K19662; EC 2.7.11.13]
* PRKCG (103276479): protein kinase C gamma type [K19663; EC 2.7.11.13]
* OGFRL1 (103261583): opioid growth factor receptor [K27951]
* OGFR (103267460): opioid growth factor receptor [K27951]

The pathway described above: Neuroactive ligand signaling - Carlito syrichta (Philippine tarsier)
KEGG pathway csyr04082
Class: Environmental Information Processing > Signaling molecules and interaction
